TRNA-queuosine biosynthesis in Abditibacterium utsteinense

Class: tRNA modification. Proteins placed by automatic annotation (unreviewed entries).

Member: preQ1 synthase (EC 1.7.1.13). Genes: queF (B1R32_11736, A0A2S8SQB4)
  7-aminomethyl-7-carbaguanine + 2 NADP(+) = 7-cyano-7-carbaguanine + 2 NADPH + 3 H(+) [RHEA:13409]
Member: tRNA-guanosine(34) preQ1 transglycosylase (EC 2.4.2.29). Genes: tgt (B1R32_10747, A0A2S8ST91)
  7-aminomethyl-7-carbaguanine + guanosine(34) in tRNA = 7-aminomethyl-7-carbaguanosine(34) in tRNA + guanine [RHEA:24104]
Member: S-adenosylmethionine:tRNA ribosyltransferase-isomerase (EC 2.4.99.17). Genes: queA (B1R32_11480, A0A2S8SR18)
  7-aminomethyl-7-carbaguanosine(34) in tRNA + S-adenosyl-L-methionine = epoxyqueuosine(34) in tRNA + adenine + L-methionine + 2 H(+) [RHEA:32155]
